Regulon: PEQU_20514 targets
Species: Phalaenopsis equestris
Database: PlantRegMap

Genes with the motif in their promoter (1055):
PEQU_01917, PEQU_02427, PEQU_26660, PEQU_23071, PEQU_00949, PEQU_36237, PEQU_00088, PEQU_42064, PEQU_02815, PEQU_20967, PEQU_19811, PEQU_04549, PEQU_14223, PEQU_10616, PEQU_37963, PEQU_05277, PEQU_41767, PEQU_17748, PEQU_17960, PEQU_04747, PEQU_10689, PEQU_30657, PEQU_00792, PEQU_32855, PEQU_04204,
PEQU_00263, PEQU_21378, PEQU_18868, PEQU_21050, PEQU_02265, PEQU_12995, PEQU_41930, PEQU_37809, PEQU_30934, PEQU_30820, PEQU_00724, PEQU_15959, PEQU_22067, PEQU_09731, PEQU_01534, PEQU_32704, PEQU_30269, PEQU_05821, PEQU_16620, PEQU_01815, PEQU_39342, PEQU_09639, PEQU_32615, PEQU_14604, PEQU_07044,
PEQU_37142, PEQU_00669, PEQU_14770, PEQU_21416, PEQU_03652, PEQU_04863, PEQU_07301, PEQU_00619, PEQU_18257, PEQU_19975, PEQU_36000, PEQU_04137, PEQU_17281, PEQU_08803, PEQU_39944, PEQU_03211, PEQU_25456, PEQU_00376, PEQU_39454, PEQU_05588, PEQU_25398, PEQU_03570, PEQU_20639, PEQU_30461, PEQU_39347,
PEQU_06120, PEQU_08442, PEQU_00310, PEQU_15788, PEQU_16432, PEQU_41590, PEQU_34773, PEQU_06278, PEQU_16846, PEQU_24147, PEQU_28108, PEQU_09789, PEQU_29887, PEQU_29879, PEQU_30600, PEQU_18521, PEQU_35040, PEQU_33294, PEQU_18180, PEQU_37507, PEQU_41583, PEQU_32792, PEQU_30381, PEQU_13751, PEQU_04566,
PEQU_07754, PEQU_25052, PEQU_11709, PEQU_16978, PEQU_13087, PEQU_17803, PEQU_20842, PEQU_13768, PEQU_11979, PEQU_38949, PEQU_35545, PEQU_14709, PEQU_06409, PEQU_39766, PEQU_02766, PEQU_21894, PEQU_25921, PEQU_22052, PEQU_27688, PEQU_27515, PEQU_25437, PEQU_01954, PEQU_17897, PEQU_15872, PEQU_20497,
PEQU_24842, PEQU_02914, PEQU_16118, PEQU_40368, PEQU_41894, PEQU_21408, PEQU_20655, PEQU_22893, PEQU_40463, PEQU_02925, PEQU_09979, PEQU_10081, PEQU_09209, PEQU_10413, PEQU_14592, PEQU_30477, PEQU_15155, PEQU_18314, PEQU_27923, PEQU_14962, PEQU_05891, PEQU_41662, PEQU_16793, PEQU_22988, PEQU_38179,
PEQU_06176, PEQU_01357, PEQU_36213, PEQU_10601, PEQU_13725, PEQU_17463, PEQU_32705, PEQU_02996, PEQU_38299, PEQU_23015, PEQU_28882, PEQU_39655, PEQU_10812, PEQU_10967, PEQU_11047, PEQU_07736, PEQU_16092, PEQU_22539, PEQU_21295, PEQU_22426, PEQU_04445, PEQU_00967, PEQU_14054, PEQU_20762, PEQU_14960,
PEQU_06347, PEQU_06391, PEQU_29679, PEQU_18068, PEQU_17988, PEQU_19703, PEQU_17381, PEQU_03121, PEQU_06775, PEQU_06854, PEQU_13644, PEQU_10986, PEQU_12496, PEQU_07073, PEQU_00005, PEQU_02344, PEQU_16624, PEQU_25689, PEQU_08184, PEQU_25627, PEQU_05987, PEQU_08678, PEQU_14723, PEQU_27834, PEQU_15520,
PEQU_03642, PEQU_25552, PEQU_20909, PEQU_32100, PEQU_29169, PEQU_29049, PEQU_03056, PEQU_12341, PEQU_31699, PEQU_11635, PEQU_41379, PEQU_37573, PEQU_00028, PEQU_01320, PEQU_23305, PEQU_17601, PEQU_00246, PEQU_37103, PEQU_10865, PEQU_12873, PEQU_14952, PEQU_10394, PEQU_28037, PEQU_08714, PEQU_11044,
PEQU_09327, PEQU_14868, PEQU_21386, PEQU_25826, PEQU_27836, PEQU_01375, PEQU_10260, PEQU_17354, PEQU_34998, PEQU_29969, PEQU_20498, PEQU_03871, PEQU_39117, PEQU_04882, PEQU_07179, PEQU_06169, PEQU_14045, PEQU_08540, PEQU_24195, PEQU_29395, PEQU_42101, PEQU_19704, PEQU_23566, PEQU_12017, PEQU_07716,
PEQU_00753, PEQU_09408, PEQU_11949, PEQU_15811, PEQU_28011, PEQU_00705, PEQU_28335, PEQU_10592, PEQU_17487, PEQU_00234, PEQU_04971, PEQU_40473, PEQU_21696, PEQU_34837, PEQU_27342, PEQU_20260, PEQU_16137, PEQU_14847, PEQU_21752, PEQU_11843, PEQU_11532, PEQU_08377, PEQU_25769, PEQU_13961, PEQU_22547,
PEQU_01300, PEQU_30138, PEQU_35832, PEQU_16844, PEQU_08735, PEQU_41369, PEQU_38251, PEQU_16359, PEQU_05926, PEQU_04165, PEQU_36382, PEQU_02024, PEQU_08054, PEQU_19620, PEQU_12514, PEQU_06947, PEQU_20928, PEQU_31683, PEQU_30093, PEQU_22686, PEQU_12638, PEQU_11388, PEQU_12306, PEQU_21095, PEQU_39379,
PEQU_01208, PEQU_41878, PEQU_14004, PEQU_09221, PEQU_26906, PEQU_05938, PEQU_14838, PEQU_41722, PEQU_33371, PEQU_18029, PEQU_07195, PEQU_19994, PEQU_19519, PEQU_39512, PEQU_03200, PEQU_21650, PEQU_38676, PEQU_29763, PEQU_06841, PEQU_31358, PEQU_01066, PEQU_07571, PEQU_15128, PEQU_07663, PEQU_07413,
PEQU_09300, PEQU_11697, PEQU_08715, PEQU_08105, PEQU_04809, PEQU_02932, PEQU_25671, PEQU_22009, PEQU_25198, PEQU_07194, PEQU_01268, PEQU_36684, PEQU_06640, PEQU_27135, PEQU_41107, PEQU_17992, PEQU_27111, PEQU_03892, PEQU_11303, PEQU_17427, PEQU_28649, PEQU_05466, PEQU_08429, PEQU_41616, PEQU_38709,
PEQU_14904, PEQU_38412, PEQU_25937, PEQU_11696, PEQU_09113, PEQU_05924, PEQU_36059, PEQU_13564, PEQU_14091, PEQU_11657, PEQU_18035, PEQU_00666, PEQU_41092, PEQU_06577, PEQU_07795, PEQU_12315, PEQU_12556, PEQU_35982, PEQU_25503, PEQU_10538, PEQU_24134, PEQU_10821, PEQU_41565, PEQU_04308, PEQU_39873,
PEQU_33548, PEQU_15731, PEQU_30014, PEQU_17797, PEQU_11659, PEQU_07836, PEQU_03134, PEQU_19777, PEQU_08841, PEQU_24503, PEQU_20683, PEQU_27172, PEQU_07261, PEQU_00477, PEQU_18123, PEQU_22504, PEQU_23067, PEQU_04559, PEQU_08126, PEQU_19145, PEQU_07028, PEQU_25483, PEQU_36337, PEQU_30431, PEQU_03832,
PEQU_28477, PEQU_14890, PEQU_10128, PEQU_17194, PEQU_04671, PEQU_20202, PEQU_12755, PEQU_05656, PEQU_02603, PEQU_13015, PEQU_31700, PEQU_10760, PEQU_20180, PEQU_02022, PEQU_21521, PEQU_05263, PEQU_26655, PEQU_31496, PEQU_03696, PEQU_26905, PEQU_27402, PEQU_28796, PEQU_11466, PEQU_13806, PEQU_10699,
PEQU_01041, PEQU_30236, PEQU_26096, PEQU_12107, PEQU_17251, PEQU_12916, PEQU_01318, PEQU_15335, PEQU_38826, PEQU_14710, PEQU_21300, PEQU_16524, PEQU_05326, PEQU_12362, PEQU_07121, PEQU_23970, PEQU_06471, PEQU_17778, PEQU_40159, PEQU_00656, PEQU_23635, PEQU_20408, PEQU_28750, PEQU_35346, PEQU_38594,
PEQU_07111, PEQU_17563, PEQU_37074, PEQU_02140, PEQU_06182, PEQU_03989, PEQU_41189, PEQU_29538, PEQU_06172, PEQU_06291, PEQU_42244, PEQU_00540, PEQU_00517, PEQU_36860, PEQU_36813, PEQU_02033, PEQU_10286, PEQU_41393, PEQU_20367, PEQU_41345, PEQU_35640, PEQU_06011, PEQU_28122, PEQU_35538, PEQU_28902,
PEQU_21559, PEQU_05287, PEQU_21480, PEQU_04269, PEQU_02330, PEQU_15296, PEQU_09121, PEQU_24636, PEQU_30187, PEQU_22888, PEQU_01986, PEQU_05088, PEQU_30670, PEQU_09334, PEQU_05286, PEQU_13587, PEQU_38587, PEQU_05829, PEQU_27112, PEQU_14431, PEQU_29742, PEQU_17208, PEQU_12745, PEQU_04550, PEQU_04064,
PEQU_38974, PEQU_18173, PEQU_39537, PEQU_11893, PEQU_05063, PEQU_04525, PEQU_25034, PEQU_06346, PEQU_22369, PEQU_14529, PEQU_41323, PEQU_11616, PEQU_35246, PEQU_20147, PEQU_39036, PEQU_35735, PEQU_03758, PEQU_28932, PEQU_42233, PEQU_00973, PEQU_21401, PEQU_22212, PEQU_00865, PEQU_03778, PEQU_34073,
PEQU_41578, PEQU_20823, PEQU_22818, PEQU_24362, PEQU_21029, PEQU_01072, PEQU_23816, PEQU_15066, PEQU_05488, PEQU_16988, PEQU_05673, PEQU_03047, PEQU_25676, PEQU_14796, PEQU_07354, PEQU_41097, PEQU_27381, PEQU_34844, PEQU_41762, PEQU_07968, PEQU_32358, PEQU_24263, PEQU_13697, PEQU_14227, PEQU_15044,
PEQU_21860, PEQU_18202, PEQU_12025, PEQU_11191, PEQU_17856, PEQU_39961, PEQU_30748, PEQU_31819, PEQU_07745, PEQU_39900, PEQU_31193, PEQU_09801, PEQU_20963, PEQU_00688, PEQU_38630, PEQU_39675, PEQU_01116, PEQU_05562, PEQU_09067, PEQU_13293, PEQU_14594, PEQU_36566, PEQU_25819, PEQU_21960, PEQU_28619,
PEQU_33624, PEQU_03998, PEQU_17473, PEQU_29427, PEQU_41273, PEQU_20661, PEQU_24940, PEQU_42239, PEQU_08913, PEQU_17989, PEQU_04957, PEQU_41637, PEQU_36904, PEQU_38946, PEQU_10757, PEQU_01373, PEQU_05767, PEQU_07103, PEQU_04332, PEQU_27238, PEQU_28189, PEQU_12694, PEQU_03202, PEQU_01877, PEQU_01039,
PEQU_05686, PEQU_36905, PEQU_13297, PEQU_12099, PEQU_06892, PEQU_19154, PEQU_08958, PEQU_25051, PEQU_18656, PEQU_13903, PEQU_29173, PEQU_04281, PEQU_03238, PEQU_00756, PEQU_39952, PEQU_10936, PEQU_07767, PEQU_15123, PEQU_20616, PEQU_19152, PEQU_21566, PEQU_41801, PEQU_06868, PEQU_32794, PEQU_22859,
PEQU_23299, PEQU_16375, PEQU_14576, PEQU_25029, PEQU_14967, PEQU_31370, PEQU_25999, PEQU_13382, PEQU_03341, PEQU_03062, PEQU_04462, PEQU_06050, PEQU_25796, PEQU_33048, PEQU_04555, PEQU_39516, PEQU_19452, PEQU_13813, PEQU_39584, PEQU_05360, PEQU_27723, PEQU_41184, PEQU_39044, PEQU_21861, PEQU_39560,
PEQU_05622, PEQU_20358, PEQU_10429, PEQU_11302, PEQU_00706, PEQU_07566, PEQU_34809, PEQU_03012, PEQU_12244, PEQU_18779, PEQU_04391, PEQU_16821, PEQU_05533, PEQU_12915, PEQU_24267, PEQU_05206, PEQU_21139, PEQU_08529, PEQU_29540, PEQU_14538, PEQU_41806, PEQU_26339, PEQU_03206, PEQU_14569, PEQU_41698,
PEQU_09322, PEQU_15156, PEQU_16065, PEQU_14051, PEQU_02200, PEQU_21889, PEQU_24194, PEQU_17994, PEQU_13286, PEQU_15620, PEQU_11262, PEQU_39111, PEQU_11072, PEQU_21202, PEQU_30531, PEQU_07555, PEQU_06206, PEQU_23170, PEQU_02616, PEQU_16547, PEQU_02527, PEQU_05245, PEQU_14556, PEQU_02845, PEQU_40730,
PEQU_20350, PEQU_02272, PEQU_08979, PEQU_20638, PEQU_29672, PEQU_04203, PEQU_01358, PEQU_15101, PEQU_35547, PEQU_03616, PEQU_23871, PEQU_15471, PEQU_37349, PEQU_10929, PEQU_19714, PEQU_19595, PEQU_27123, PEQU_42062, PEQU_37685, PEQU_25920, PEQU_37213, PEQU_27937, PEQU_36567, PEQU_15876, PEQU_16237,
PEQU_03895, PEQU_24463, PEQU_00564, PEQU_30278, PEQU_24387, PEQU_00039, PEQU_02983, PEQU_40084, PEQU_24592, PEQU_06979, PEQU_23232, PEQU_40890, PEQU_14162, PEQU_11824, PEQU_08477, PEQU_27725, PEQU_18586, PEQU_15772, PEQU_19384, PEQU_31560, PEQU_31685, PEQU_36511, PEQU_29863, PEQU_11820, PEQU_40375,
PEQU_23881, PEQU_37895, PEQU_40267, PEQU_00571, PEQU_41169, PEQU_22001, PEQU_00971, PEQU_35617, PEQU_31006, PEQU_12812, PEQU_32465, PEQU_27104, PEQU_00346, PEQU_02102, PEQU_07858, PEQU_02431, PEQU_33339, PEQU_32160, PEQU_32641, PEQU_27121, PEQU_19759, PEQU_06708, PEQU_30452, PEQU_10636, PEQU_39724,
PEQU_03500, PEQU_02331, PEQU_00913, PEQU_00730, PEQU_07486, PEQU_17548, PEQU_10617, PEQU_04499, PEQU_02775, PEQU_06054, PEQU_13983, PEQU_17480, PEQU_16522, PEQU_29657, PEQU_11765, PEQU_05648, PEQU_37810, PEQU_11445, PEQU_02657, PEQU_16848, PEQU_19156, PEQU_25783, PEQU_11479, PEQU_09565, PEQU_23494,
PEQU_08109, PEQU_39891, PEQU_21466, PEQU_32096, PEQU_13877, PEQU_21922, PEQU_32805, PEQU_36934, PEQU_14082, PEQU_16209, PEQU_23664, PEQU_06361, PEQU_30263, PEQU_27959, PEQU_14089, PEQU_33993, PEQU_19783, PEQU_17276, PEQU_07632, PEQU_10651, PEQU_00004, PEQU_20725, PEQU_20906, PEQU_01478, PEQU_19426,
PEQU_13530, PEQU_30210, PEQU_33122, PEQU_39220, PEQU_06769, PEQU_12818, PEQU_14733, PEQU_03095, PEQU_04288, PEQU_13196, PEQU_00541, PEQU_26612, PEQU_06595, PEQU_02785, PEQU_28188, PEQU_13027, PEQU_20727, PEQU_16581, PEQU_28834, PEQU_30635, PEQU_21834, PEQU_32676, PEQU_21085, PEQU_30917, PEQU_05723,
PEQU_35201, PEQU_00701, PEQU_02993, PEQU_17290, PEQU_03171, PEQU_36887, PEQU_07987, PEQU_36234, PEQU_07593, PEQU_34670, PEQU_11780, PEQU_11443, PEQU_01226, PEQU_29673, PEQU_20824, PEQU_32188, PEQU_22354, PEQU_18673, PEQU_14077, PEQU_16036, PEQU_03465, PEQU_06369, PEQU_39820, PEQU_19033, PEQU_01586,
PEQU_36154, PEQU_25490, PEQU_02874, PEQU_10955, PEQU_04324, PEQU_35150, PEQU_36463, PEQU_05446, PEQU_32130, PEQU_15502, PEQU_30647, PEQU_08532, PEQU_21120, PEQU_39515, PEQU_39823, PEQU_11774, PEQU_13520, PEQU_38101, PEQU_07997, PEQU_18361, PEQU_08562, PEQU_41049, PEQU_06852, PEQU_39263, PEQU_10280,
PEQU_26882, PEQU_03315, PEQU_12560, PEQU_36421, PEQU_11167, PEQU_01191, PEQU_10276, PEQU_08859, PEQU_37731, PEQU_00388, PEQU_15600, PEQU_09271, PEQU_11037, PEQU_40007, PEQU_34020, PEQU_10679, PEQU_05289, PEQU_10088, PEQU_01841, PEQU_26931, PEQU_02682, PEQU_08671, PEQU_13791, PEQU_36886, PEQU_02628,
PEQU_11553, PEQU_38249, PEQU_01204, PEQU_36491, PEQU_39769, PEQU_10718, PEQU_22060, PEQU_41045, PEQU_35931, PEQU_07556, PEQU_02770, PEQU_07642, PEQU_23565, PEQU_07278, PEQU_08460, PEQU_03400, PEQU_07635, PEQU_14256, PEQU_18686, PEQU_23560, PEQU_11785, PEQU_08280, PEQU_25092, PEQU_06753, PEQU_08319,
PEQU_28499, PEQU_07239, PEQU_16849, PEQU_17292, PEQU_08613, PEQU_18118, PEQU_11172, PEQU_23454, PEQU_07912, PEQU_02230, PEQU_04486, PEQU_08433, PEQU_33199, PEQU_38149, PEQU_13249, PEQU_28063, PEQU_06913, PEQU_04790, PEQU_14293, PEQU_26001, PEQU_12822, PEQU_32803, PEQU_30308, PEQU_21808, PEQU_11261,
PEQU_35595, PEQU_28424, PEQU_39293, PEQU_38447, PEQU_22677, PEQU_11923, PEQU_05519, PEQU_29941, PEQU_27730, PEQU_00861, PEQU_11722, PEQU_14007, PEQU_15350, PEQU_18645, PEQU_27408, PEQU_21383, PEQU_17265, PEQU_19049, PEQU_34381, PEQU_18059, PEQU_39184, PEQU_12103, PEQU_09403, PEQU_13958, PEQU_11355,
PEQU_22340, PEQU_11914, PEQU_30137, PEQU_26396, PEQU_20102, PEQU_23621, PEQU_00032, PEQU_42115, PEQU_17751, PEQU_25280, PEQU_24365, PEQU_27014, PEQU_26928, PEQU_41474, PEQU_02540, PEQU_30918, PEQU_05796, PEQU_02840, PEQU_07264, PEQU_25808, PEQU_19966, PEQU_20819, PEQU_29465, PEQU_13719, PEQU_21177,
PEQU_08856, PEQU_00420, PEQU_35247, PEQU_01317, PEQU_41577, PEQU_18337, PEQU_14864, PEQU_04752, PEQU_40451, PEQU_13643, PEQU_19494, PEQU_05567, PEQU_39667, PEQU_37643, PEQU_31684, PEQU_18021, PEQU_11153, PEQU_09638, PEQU_24870, PEQU_08125, PEQU_33670, PEQU_25878, PEQU_24262, PEQU_27297, PEQU_25574,
PEQU_36587, PEQU_05512, PEQU_33077, PEQU_03939, PEQU_34291
